Organism: Canis lupus familiaris

Receptors in cell-cell communication lists:
1. GFRA1: listed by ConnectomeDB2025; inferred from the human pair; PMID 9407096, 9883723
2. GFRA2: listed by ConnectomeDB2025; inferred from the human pair; PMID 10829012, 9182803, 9883723
3. RET: listed by ConnectomeDB2025; inferred from the human pair; PMID 31392261, 9182803, 9192898
4. SDC3: listed by ConnectomeDB2025; inferred from the human pair; PMID 21200028

Ligand: NRTN